Glutamate metabolism in Bacillus vallismortis DV1 F 3
Subsystem of AGORA2 Bacillus vallismortis DV1 F 3, a genome-scale metabolic model of Bacillus vallismortis DV1 F 3, version 2.01. It holds 13 reactions and 18 genes.

reaction | equation | compartment | EC | gene rule | PMID
1-pyrroline-5-carboxylate dehydrogenase | 1-Pyrroline-5-carboxylate + 2 H2O + NAD+ → L-glutamate + H+ + NADH | cytosol | 1.5.1.12 | g.23549.CDS.4058 or g.23549.CDS.1270 | -
Glutamine Synthetase | ATP + L-glutamate + Ammonium → ADP + L-glutamine + H+ + phosphate | cytosol | 6.3.1.2 | 1051502.3.976_18.peg | -
glutaminase | L-glutamine + H2O → L-glutamate + Ammonium | cytosol | 1.4.1.13, 1.4.7.1, 3.5.1.2, 3.5.1.38, 4.3.3.6, 6.3.4.2, 6.3.5.2, 6.3.5.4, 6.3.5.5 | 1051502.3.806.peg | -
Glutamate Decarboxylase | L-glutamate + H+ → 4-Aminobutanoate + CO2 | cytosol | 4.1.1.15 | g.23549.CDS.205 | -
4-aminobutyrate transaminase | 4-Aminobutanoate + 2-Oxoglutarate → L-glutamate + Succinic semialdehyde | cytosol | 2.6.1.19 | g.23549.CDS.3552 or g.23549.CDS.3118 | -
glutamate dehydrogenase (NAD) | L-glutamate + H2O + NAD+ → 2-Oxoglutarate + H+ + NADH + Ammonium | cytosol | 1.4.1.4 | 1051502.3.1478_6.peg or 1051502.3.3111_6.peg | -
D-alanine transaminase | 2-Oxoglutarate + D-alanine ⇌ D-Glutamate + Pyruvate | cytosol | 2.6.1.21 | g.23549.CDS.1590 | -
glutamate racemase | D-Glutamate ⇌ L-glutamate | cytosol | 5.1.1.3 | 1051502.3.2333.peg | -
glutamate dehydrogenase (NADP) | L-glutamate + H2O + NADP+ ⇌ 2-Oxoglutarate + H+ + NADPH + Ammonium | cytosol | 1.4.1.4 | 1051502.3.4174_8.peg | -
L-Glutamate:NADP+ oxidoreductase (transaminating) | 2 L-glutamate + NADP+ ⇌ 2-Oxoglutarate + L-glutamine + H+ + NADPH | cytosol | 1.4.1.13 | g.23549.CDS.2921 and g.23549.CDS.3651 | -
glutamate synthase (NADH2) | 2-Oxoglutarate + L-glutamine + H+ + NADH → 2 L-glutamate + NAD+ | cytosol | 1.4.1.13 | 1051502.3.3260_1.peg or 1051502.3.3261_2.peg | -
glutamate synthase (NADPH) | 2-Oxoglutarate + L-glutamine + H+ + NADPH → 2 L-glutamate + NADP+ | cytosol | 1.4.1.13 | 1051502.3.peg.3260 or 1051502.3.peg.3261 | -
1-pyrroline-5-carboxylate dehydrogenase | L-Glutamate 5-semialdehyde + H2O + NAD+ → L-glutamate + 2 H+ + NADH | cytosol | 1.5.1.12 | g.23549.CDS.1270 or g.23549.CDS.4058 | -